Organism: Labilithrix luteola. Proteins placed by automatic annotation (unreviewed entries).

Sub-pathway: 7,8-dihydrofolate from 2-amino-4-hydroxy-6-hydroxymethyl-7,8-dihydropteridine diphosphate and 4-aminobenzoate
Step 2 of 2: tetrahydrofolate synthase (EC 6.3.2.17); dihydrofolate synthase (EC 6.3.2.12). Genes: AKJ09_07793 (A0A0K1Q6U9)
  (6S)-5,6,7,8-tetrahydrofolyl-(gamma-L-Glu)(n) + L-glutamate + ATP = (6S)-5,6,7,8-tetrahydrofolyl-(gamma-L-Glu)(n+1) + ADP + phosphate + H(+) [RHEA:10580]
  7,8-dihydropteroate + L-glutamate + ATP = 7,8-dihydrofolate + ADP + phosphate + H(+) [RHEA:23584]
  10-formyltetrahydrofolyl-(gamma-L-Glu)(n) + L-glutamate + ATP = 10-formyltetrahydrofolyl-(gamma-L-Glu)(n+1) + ADP + phosphate + H(+) [RHEA:51904]
  (6R)-5,10-methylenetetrahydrofolyl-(gamma-L-Glu)(n) + L-glutamate + ATP = (6R)-5,10-methylenetetrahydrofolyl-(gamma-L-Glu)(n+1) + ADP + phosphate + H(+) [RHEA:51912]

Sub-pathway: 5,6,7,8-tetrahydrofolate from 7,8-dihydrofolate
Step 1 of 1: dihydrofolate reductase (EC 1.5.1.3). Genes: AKJ09_01289 (A0A0K1PM72)
  (6S)-5,6,7,8-tetrahydrofolate + NADP(+) = 7,8-dihydrofolate + NADPH + H(+) [RHEA:15009]

Not placed at a step:
Other members. Genes: AKJ09_00692 (A0A0K1PKG2)

Pathway: tetrahydrofolate biosynthesis (cofactor biosynthesis) in Labilithrix luteola.
